Naphthalene degradation - Dietzia lutea
KEGG pathway dlu00626
Organism: Dietzia lutea (Prokaryotes > Bacteria > Actinomycetota > Dietzia)
Genes are placed on KEGG's reference pathway by orthology. The organism may not use every step.
Class: Metabolism > Xenobiotics biodegradation and metabolism

Reactions:
  1-Hydroxymethylnaphthalene => 1-Naphthaldehyde. 1-Hydroxymethylnaphthalene + NAD+ <=> 1-Naphthaldehyde + NADH + H+ (R06917, EC 1.1.1.1). Catalysed by S-(hydroxymethyl)glutathione dehydrogenase / alcohol dehydrogenase: A6035_00635.
  (2-Naphthyl)methanol => 2-Naphthaldehyde. (2-Naphthyl)methanol + NAD+ <=> 2-Naphthaldehyde + NADH + H+ (R06927, EC 1.1.1.1). Catalysed by S-(hydroxymethyl)glutathione dehydrogenase / alcohol dehydrogenase: A6035_00635.
